Protein modification > acetylation > N-terminal acetylase (NAA70)
Davidia involucrata, MapMan bin assignment (PLAZA 5.0)

Identifier: 18.2.6
Parent bin: Protein modification > acetylation

Genes assigned to this bin (2):
- Dinv31320
- Dinv36437
